Butanoate metabolism - Gracilibacillus salitolerans
KEGG pathway grc00650
Organism: Gracilibacillus salitolerans (Prokaryotes > Bacteria > Bacilli > Gracilibacillus)
Genes are placed on KEGG's reference pathway by orthology. The organism may not use every step.
Class: Metabolism > Carbohydrate metabolism

Reactions
Acetyl-CoA <=> Acetoacetyl-CoA. 2 Acetyl-CoA <=> CoA + Acetoacetyl-CoA (R00238, EC 2.3.1.9). Catalysed by acetyl-CoA C-acetyltransferase: GI584_04425.
Acetoacetate <=> (R)-3-Hydroxybutanoate. (R)-3-Hydroxybutanoate + NAD+ <=> Acetoacetate + NADH + H+ (R01361, EC 1.1.1.30). Catalysed by 3-hydroxybutyrate dehydrogenase: GI584_13690.
Acetoacetate => Acetoacetyl-CoA. ATP + Acetoacetate + CoA <=> AMP + Diphosphate + Acetoacetyl-CoA (R01357, EC 6.2.1.16). Catalysed by acetoacetyl-CoA synthetase: GI584_04430.
Succinate <=> Fumarate. Quinone + Succinate <=> Hydroquinone + Fumarate (R02164, EC 1.3.5.1). Catalysed by succinate dehydrogenase flavoprotein subunit: sdhA (GI584_14830); succinate dehydrogenase iron-sulfur subunit: sdhB (GI584_14825), sdhB (GI584_12250); succinate dehydrogenase cytochrome b subunit: GI584_14835.
Pyruvate => Acetyl-CoA. Acetyl-CoA + Formate <=> CoA + Pyruvate (R00212, EC 2.3.1.54). Catalysed by formate C-acetyltransferase: pflB (GI584_02895).
Pyruvate => (S)-2-Acetolactate. (S)-2-Acetolactate + CO2 <=> 2 Pyruvate (R00226, EC 2.2.1.6). Catalysed by acetolactate synthase I/II/III large subunit: ilvB (GI584_15560), GI584_12025, ilvB (GI584_10070); acetolactate synthase I/III small subunit: ilvN (GI584_10065).
Butanal => Butanoyl-CoA. Butanal + CoA + NAD+ <=> Butanoyl-CoA + NADH + H+ (R01172, EC 1.2.1.10). Catalysed by acetaldehyde dehydrogenase / alcohol dehydrogenase: adhE (GI584_02875).
Butanoic acid <=> Butanoylphosphate. ATP + Butanoic acid <=> ADP + Butanoylphosphate (R01688, EC 2.7.2.7). Catalysed by butyrate kinase: buk (GI584_12865).
(S)-3-Hydroxybutanoyl-CoA <=> Acetoacetyl-CoA. (S)-3-Hydroxybutanoyl-CoA + NAD+ <=> Acetoacetyl-CoA + NADH + H+ (R01975, EC 1.1.1.35). Catalysed by 3-hydroxyacyl-CoA dehydrogenase: GI584_05720.
2-Hydroxyglutarate <=> 2-Hydroxyglutaryl-CoA. Acetyl-CoA + 2-Hydroxyglutarate <=> Acetate + 2-Hydroxyglutaryl-CoA (R04000, EC 2.8.3.12). Catalysed by glutaconate CoA-transferase, subunit A: GI584_15660; glutaconate CoA-transferase, subunit B: GI584_15655.
